Brassinosteroid signaling

Organism: Pistacia vera
Source: Plant Reactome R-PVE-5632095; GO: brassinosteroid mediated signaling pathway (GO:0009742)

Inferred computationally, by protein orthology, from the curated rice pathway; names of forms and residue numbers follow that pathway's proteins.

Parent pathway: Hormone signaling, transport, and metabolism; Regulation of seed size

Steps, following the curated links (steps without a link are placed after those that make their inputs):

Step 1: OsBSU is phosphorylated
Inputs: OsBSU
Outputs: Phosphorylated OsBSU
Compartment: cytosol
Enzyme or catalyst: phosphorylated OsBSK [plasma membrane], protein serine/threonine kinase activity (EC 2.7.11.-)
Where:
  OsBSU = any of LOC116108766, LOC116108085
  Phosphorylated OsBSU = any of phospho-EVM0006648 (LOC116108085), phospho-EVM0009823 (LOC116108766)
  phospho-EVM0006648 (LOC116108085): with O-phospho-L-serine
  phospho-EVM0009823 (LOC116108766): with O-phospho-L-serine
  phosphorylated OsBSK = any of phospho-EVM0004202 (LOC116134197), Homologues of Phospho BSK1
  phospho-EVM0004202 (LOC116134197): with O-phospho-L-serine
  Homologues of Phospho BSK1 = any of phospho-EVM0026894 (LOC116110127), phospho-EVM0002070 (LOC116112626)
  phospho-EVM0026894 (LOC116110127): with O-phospho-L-serine
  phospho-EVM0002070 (LOC116112626): with O-phospho-L-serine

Step 2: phosphorylated BSU transported to nucleus
Inputs: Phosphorylated OsBSU [cytosol]
Outputs: Phosphorylated OsBSU [nucleoplasm]

Step 3: Phospho GSK is dephosphorylated
Inputs: phosphorylated Homologues of GSK1 (LOC_Os01g10840)
Outputs: Homologues of GSK1 (LOC_Os01g10840)
Compartment: nucleoplasm
Enzyme or catalyst: Phosphorylated OsBSU, phosphatase activity (EC 3.1.3)
Where:
  Homologues of GSK1 (LOC_Os01g10840) = any of LOC116111622, LOC116132267, LOC116111610

Step 4: Phospho BZR/BES is dephosphorylated
Inputs: phosphoprylated BZR/BES
Outputs: BZR/BES
Compartment: nucleoplasm
Enzyme or catalyst: PP2A, phosphoprotein phosphatase activity (EC 3.1.3.55)
Where:
  phosphoprylated BZR/BES = any of Homologues of Phospho BES, phospho-EVM0003136 (LOC116115184)
  Homologues of Phospho BES = any of phospho-EVM0002678 (LOC116107079), phospho-EVM0005361 (LOC116112866)
  phospho-EVM0002678 (LOC116107079): with O-phospho-L-serine
  phospho-EVM0005361 (LOC116112866): with O-phospho-L-serine
  phospho-EVM0003136 (LOC116115184): with O-phospho-L-serine
  BZR/BES = any of Homologues of BES like (LOC_Os07g39220), LOC116115184
  Homologues of BES like (LOC_Os07g39220) = any of LOC116107079, LOC116112866
  PP2A = any of LOC116128297, Homologues of PP2A-like (LOC_Os02g13110), Homologues of PP2A-like (LOC_Os03g62730), LOC116115858, LOC116145231, Homologues of PP2A-like (LOC_Os10g33680), Homologues of PP2A1 (LOC_Os06g36770), Homologues of PP2A2 (LOC_Os03g59060)
  Homologues of PP2A-like (LOC_Os02g13110) = any of LOC116115858, LOC116115830
  Homologues of PP2A-like (LOC_Os03g62730) = any of LOC116128354, LOC116128526, LOC116141949, LOC116128406
  Homologues of PP2A-like (LOC_Os10g33680) = any of LOC116143134, LOC116129570, LOC116136419
  Homologues of PP2A1 (LOC_Os06g36770) = any of EVM0021479, LOC116136159
  Homologues of PP2A2 (LOC_Os03g59060) = any of LOC116111079, LOC116139361
Next: step 5

Step 5: Transcription of LIC
Outputs: LOC116105433
Compartment: nucleoplasm
Inhibited by: BZR/BES

Step 6: Transcription of BZR
Outputs: BZR/BES
Compartment: nucleoplasm
Inhibited by: LOC116105433

Step 7: BZR recruits TPR
Inputs: BZR/BES + TPL/TPR
Outputs: BZR/TPR
Compartment: nucleoplasm
Where:
  TPL/TPR = any of Homologues of TPL/TPR1 (Os01g0254100), Homologues of TPR3 (LOC_Os03g14980)
  Homologues of TPL/TPR1 (Os01g0254100) = any of EVM0020766, LOC116128023
  Homologues of TPR3 (LOC_Os03g14980) = any of LOC116138177, LOC116109568, LOC116138019, LOC116137998
  BZR/TPR = complex of BZR/BES, TPL/TPR

Step 8: BZR interacts with PIF4
Inputs: BZR/BES + LOC116115059
Outputs: BZR/PIF4
Compartment: nucleoplasm
Where:
  BZR/PIF4 = complex of BZR/BES, LOC116115059

Step 9: BIM1 like interacts with BZR
Inputs: LOC116146348 + BZR/BES
Outputs: BZR/BIM1
Compartment: nucleoplasm
Where:
  BZR/BIM1 = complex of LOC116146348, BZR/BES

Step 10: 14-3-3 retains Phospho BZR/BES in cytosol
Inputs: 14-3-3 + phosphoprylated BZR/BES
Outputs: 14-3-3/Phosphorylated BZR complex
Compartment: cytosol
Inhibited by: 14-3-3/Phospho BKI1 complex
Where:
  14-3-3 = any of LOC116113859, Homologues of 14-3-3 (LOC_Os08g37490)
  Homologues of 14-3-3 (LOC_Os08g37490) = any of LOC116123415, LOC116138445, LOC116144101
  14-3-3/Phosphorylated BZR complex = complex of 14-3-3, phosphoprylated BZR/BES
  14-3-3/Phospho BKI1 complex = complex of 14-3-3, Ghost homologue of Phospho BKI1

Step 11: BZR/BES is phosphorylated
Inputs: BZR/BES
Outputs: phosphoprylated BZR/BES
Compartment: nucleoplasm
Enzyme or catalyst: Homologues of GSK1 (LOC_Os01g10840), protein serine/threonine kinase activity (EC 2.7.11.-)
Activators (+): 14-3-3/Phosphorylated BZR complex [cytosol]

Step 12: Phosphorylated BZR/BES transportd to the cytosol
Inputs: phosphoprylated BZR/BES [nucleoplasm]
Outputs: phosphoprylated BZR/BES [cytosol]

Genes (39): EVM0020766, EVM0021479, LOC116105433, LOC116107079, LOC116108085, LOC116108766, LOC116109568, LOC116110127, LOC116111079, LOC116111610, LOC116111622, LOC116112626, LOC116112866, LOC116113859, LOC116115059, LOC116115184, LOC116115830, LOC116115858, LOC116123415, LOC116128023, LOC116128297, LOC116128354, LOC116128406, LOC116128526, LOC116129570, LOC116132267, LOC116134197, LOC116136159, LOC116136419, LOC116137998, LOC116138019, LOC116138177, LOC116138445, LOC116139361, LOC116141949, LOC116143134, LOC116144101, LOC116145231, LOC116146348